Purine and Pyrimidine Biosynthesis in Lacimicrobium alkaliphilum YelD216
Subsystem of EMBL GEMs Lacimicrobium alkaliphilum YelD216, a genome-scale metabolic model of Lacimicrobium alkaliphilum YelD216. It holds 23 reactions and 23 genes.
The model file names no subsystems; reactions are grouped by the subsystem or pathway that their identifiers have in BiGG, VMH, KEGG or MetaCyc, so a group may be only a fragment of its pathway.

reaction | equation | compartment | EC | gene rule | PMID
ADSS: Adenylosuccinate synthase | L-Aspartate + GTP + IMP => N6-(1,2-Dicarboxyethyl)-AMP + GDP + 2 H+ + Phosphate | cytosol | 6.3.4.4 | WP_062483413.1 | -
ADSL1r: Adenylsuccinate lyase | N6-(1,2-Dicarboxyethyl)-AMP <=> AMP + Fumarate | cytosol | 4.3.2.2 | WP_062480005.1 | -
ADSL2r: Adenylosuccinate lyase | (S)-2-[5-Amino-1-(5-phospho-D-ribosyl)imidazole-4-carboxamido]succinate <=> 5-Amino-1-(5-Phospho-D-ribosyl)imidazole-4-carboxamide + Fumarate | cytosol | 4.3.2.2 | WP_062480005.1 | -
AICART: Phosphoribosylaminoimidazolecarboxamide formyltransferase | 10-Formyltetrahydrofolate + 5-Amino-1-(5-Phospho-D-ribosyl)imidazole-4-carboxamide <=> 5-Formamido-1-(5-phospho-D-ribosyl)imidazole-4-carboxamide + 5,6,7,8-Tetrahydrofolate | cytosol | 2.1.2.3 | WP_062482957.1 | -
IMPC: IMP cyclohydrolase | H2O + IMP <=> 5-Formamido-1-(5-phospho-D-ribosyl)imidazole-4-carboxamide | cytosol | 3.5.4.10 | WP_062482957.1 | -
GARFT: Phosphoribosylglycinamide formyltransferase | 10-Formyltetrahydrofolate + N1-(5-Phospho-D-ribosyl)glycinamide <=> N2-Formyl-N1-(5-phospho-D-ribosyl)glycinamide + H+ + 5,6,7,8-Tetrahydrofolate | cytosol | 2.1.2.2 | WP_062479590.1 | -
PRFGS: Phosphoribosylformylglycinamidine synthase | ATP + N2-Formyl-N1-(5-phospho-D-ribosyl)glycinamide + L-Glutamine + H2O => ADP + 2-(Formamido)-N1-(5-phospho-D-ribosyl)acetamidine + L-Glutamate + H+ + Phosphate | cytosol | 6.3.5.3 | WP_062481014.1 | -
PRAIS: Phosphoribosylaminoimidazole synthase | ATP + 2-(Formamido)-N1-(5-phospho-D-ribosyl)acetamidine => ADP + 5-amino-1-(5-phospho-D-ribosyl)imidazole + 2 H+ + Phosphate | cytosol | 6.3.3.1 | WP_062479594.1 | -
AIRC2: Phosphoribosylaminoimidazole carboxylase | 5-amino-1-(5-phospho-D-ribosyl)imidazole + ATP + Bicarbonate => 5-phosphoribosyl-5-carboxyaminoimidazole + ADP + H+ + Phosphate | cytosol | 6.3.4.18 | - | -
AIRC3: Phosphoribosylaminoimidazole carboxylase (mutase rxn) | 5-amino-1-(5-phospho-D-ribosyl)imidazole-4-carboxylate <=> 5-phosphoribosyl-5-carboxyaminoimidazole | cytosol | 5.4.99.18 | WP_062475923.1 | -
ASPCT: Aspartate carbamoyltransferase | L-Aspartate + Carbamoyl phosphate => N-Carbamoyl-L-aspartate + H+ + Phosphate | cytosol | 2.1.3.2 | WP_062476168.1 or WP_062481662.1 | -
DHORTS: Dihydroorotase | (S)-Dihydroorotate + H2O <=> N-Carbamoyl-L-aspartate + H+ | cytosol | 3.5.2.3 | WP_062476168.1 or WP_062476550.1 or WP_062476993.1 or WP_062480382.1 | -
CTPS2: CTP synthase (glutamine) | ATP + L-Glutamine + H2O + UTP => ADP + CTP + L-Glutamate + 2 H+ + Phosphate | cytosol | 6.3.4.2 | WP_062480817.1 | -
DHORD2: Dihydoorotic acid dehydrogenase (quinone8) | (S)-Dihydroorotate + Ubiquinone-8 => Orotate + Ubiquinol-8 | cytosol | - | WP_062479683.1 | -
ORPT: Orotate phosphoribosyltransferase | Orotidine 5'-phosphate + Diphosphate <=> Orotate + 5-Phospho-alpha-D-ribose 1-diphosphate | cytosol | 2.4.2.10 | WP_062483684.1 | -
GLUPRT: Glutamine phosphoribosyldiphosphate amidotransferase | L-Glutamine + H2O + 5-Phospho-alpha-D-ribose 1-diphosphate => L-Glutamate + Diphosphate + 5-Phospho-beta-D-ribosylamine | cytosol | 2.4.2.14 | WP_062477395.1 | -
PRAGSr: Phosphoribosylglycinamide synthase | ATP + Glycine + 5-Phospho-beta-D-ribosylamine <=> ADP + N1-(5-Phospho-D-ribosyl)glycinamide + H+ + Phosphate | cytosol | 6.3.4.13 | WP_062482960.1 | -
DHORD5: Dihydroorotic acid (menaquinone-8) | (S)-Dihydroorotate + Menaquinone 8 => Menaquinol 8 + Orotate | cytosol | - | WP_062479683.1 | -
DHORDi: Dihydoorotic acid dehydrogenase  irreversible | (S)-Dihydroorotate + O2 => Hydrogen peroxide + Orotate | cytosol | 1.3.99.11 | WP_062479683.1 | -
IMPD: IMP dehydrogenase | H2O + IMP + NAD+ => H+ + NADH + Xanthosine 5'-phosphate | cytosol | 1.1.1.205 | WP_062478270.1 or WP_062479548.1 or WP_062481024.1 | -
GMPS2: GMP synthase | ATP + L-Glutamine + H2O + Xanthosine 5'-phosphate => AMP + L-Glutamate + GMP + 2 H+ + Diphosphate | cytosol | 6.3.5.2 | WP_062481022.1 | -
OMPDC: Orotidine-5'-phosphate decarboxylase | H+ + Orotidine 5'-phosphate => CO2 + UMP | cytosol | 4.1.1.23 | WP_062479856.1 | -
PRASCSi: Phosphoribosylaminoimidazolesuccinocarboxamide synthase | 5-amino-1-(5-phospho-D-ribosyl)imidazole-4-carboxylate + L-Aspartate + ATP => (S)-2-[5-Amino-1-(5-phospho-D-ribosyl)imidazole-4-carboxamido]succinate + ADP + H+ + Phosphate | cytosol | 6.3.2.6 | WP_062479624.1 | -